# Multi-process regulation > calcium-dependent signalling

Organism: Chara braunii
Source: MapMan bin assignment (PLAZA 5.0)

Multi-process regulation > calcium-dependent signalling > calcium sensor (CaM) (1):
CBR_g22835

Multi-process regulation > calcium-dependent signalling > calcium sensor (CML) (19):
CBR_g28477 CBR_g41759 CBR_g29477 CBR_g38498 CBR_g70732 CBR_g57709 CBR_g17904 CBR_g37930 CBR_g17086 CBR_g41798 CBR_g8880 CBR_g48497 CBR_g49652 CBR_g28538 CBR_g30705 CBR_g41807 CBR_g12038 CBR_g4600 CBR_g22835

Multi-process regulation > calcium-dependent signalling > SnRK2-interacting calcium sensor activities (4):
CBR_g10979, CBR_g17696, CBR_g4489, CBR_g4493

Multi-process regulation > calcium-dependent signalling > calcium sensor and kinase (CPK) (6):
CBR_g20445 CBR_g24281 CBR_g29477 CBR_g37930 CBR_g48497 CBR_g70732

Identifier: 27.7
Parent bin: Multi-process regulation
Child terms with annotated genes: Multi-process regulation > calcium-dependent signalling > calcium sensor (CaM) (1); Multi-process regulation > calcium-dependent signalling > calcium sensor (CML) (19); Multi-process regulation > calcium-dependent signalling > SnRK2-interacting calcium sensor activities (4); Multi-process regulation > calcium-dependent signalling > calcium sensor and kinase (CPK) (6)
